L-arginine biosynthesis in Acinetobacter bohemicus

Class: Amino-acid biosynthesis. Proteins placed by automatic annotation (unreviewed entries).

Sub-pathway: N(2)-acetyl-L-ornithine from L-glutamate
Step 1 of 4: amino-acid N-acetyltransferase (EC 2.3.1.1). Genes: argA (SAMN05444586_101818, A0A1I6USS9)
  L-glutamate + acetyl-CoA = N-acetyl-L-glutamate + CoA + H(+) [RHEA:24292]
Step 1 of 4: amino-acid N-acetyltransferase (EC 2.3.1.1); glutamate N-acetyltransferase (EC 2.3.1.35). Genes: argJ (SAMN05444586_101767, A0A1I6UPV9)
  L-glutamate + acetyl-CoA = N-acetyl-L-glutamate + CoA + H(+) [RHEA:24292]
  N(2)-acetyl-L-ornithine + L-glutamate = N-acetyl-L-glutamate + L-ornithine [RHEA:15349]
Step 2 of 4: acetylglutamate kinase (EC 2.7.2.8). Genes: argB (SAMN05444586_102417, A0A1I6VCX1)
  N-acetyl-L-glutamate + ATP = N-acetyl-L-glutamyl 5-phosphate + ADP [RHEA:14629]
Step 3 of 4: N-acetyl-gamma-glutamyl-phosphate reductase (EC 1.2.1.38). Genes: argC (SAMN05444586_1005101, A0A1I6RJN5)
  N-acetyl-L-glutamate 5-semialdehyde + phosphate + NADP(+) = N-acetyl-L-glutamyl 5-phosphate + NADPH + H(+) [RHEA:21588]
Step 4 of 4: acetylornithine transaminase (EC 2.6.1.11). Genes: argD (SAMN05444586_100335, A0A1I6Q0X8), argD (SAMN05444586_102345, A0A1I6VBU6)
  N(2)-acetyl-L-ornithine + 2-oxoglutarate = N-acetyl-L-glutamate 5-semialdehyde + L-glutamate [RHEA:18049]

Sub-pathway: carbamoyl phosphate from bicarbonate
Step 1 of 1: carbamoyl-phosphate synthase (glutamine-hydrolyzing) (EC 6.3.5.5). Genes: carA (SAMN05444586_1003145, A0A1I6Q850)
  hydrogencarbonate + L-glutamine + 2 ATP + H2O = carbamoyl phosphate + L-glutamate + 2 ADP + phosphate + 2 H(+) [RHEA:18633]
  L-glutamine + H2O = L-glutamate + NH4(+) [RHEA:15889]
Step 1 of 1: carbamoyl-phosphate synthase (glutamine-hydrolyzing) (EC 6.3.5.5); carbamoyl-phosphate synthase (ammonia) (EC 6.3.4.16). Genes: carB (SAMN05444586_1003144, A0A1I6Q8K6)
  hydrogencarbonate + L-glutamine + 2 ATP + H2O = carbamoyl phosphate + L-glutamate + 2 ADP + phosphate + 2 H(+) [RHEA:18633]
  hydrogencarbonate + NH4(+) + 2 ATP = carbamoyl phosphate + 2 ADP + phosphate + 2 H(+) [RHEA:18029]

Sub-pathway: L-arginine from L-ornithine and carbamoyl phosphate
Step 2 of 3: argininosuccinate synthase (EC 6.3.4.5). Genes: argG (SAMN05444586_1001206, A0A1I6NX40)
  L-citrulline + L-aspartate + ATP = 2-(N(omega)-L-arginino)succinate + AMP + diphosphate + H(+) [RHEA:10932]
Step 3 of 3: argininosuccinate lyase (EC 4.3.2.1). Genes: argH (SAMN05444586_101673, A0A1I6UJG2)
  2-(N(omega)-L-arginino)succinate = fumarate + L-arginine [RHEA:24020]
